Organism: Aurantimonas aggregata. Proteins placed by automatic annotation (unreviewed entries).

Sub-pathway: L-ectoine from L-aspartate 4-semialdehyde
Step 1 of 3: diaminobutyrate--2-oxoglutarate transaminase (EC 2.6.1.76). Genes: ectB (GTW51_08680, A0A6L9MGG9)
  L-2,4-diaminobutanoate + 2-oxoglutarate = L-aspartate 4-semialdehyde + L-glutamate [RHEA:11160]
Step 2 of 3: diaminobutyrate acetyltransferase (EC 2.3.1.178). Genes: ectA (GTW51_08685, A0A6L9MG53)
  L-2,4-diaminobutanoate + acetyl-CoA = (2S)-4-acetamido-2-aminobutanoate + CoA + H(+) [RHEA:16901]
Step 3 of 3: ectoine synthase (EC 4.2.1.108). Genes: ectC (GTW51_08675, A0A6L9MG49)
  (2S)-4-acetamido-2-aminobutanoate = L-ectoine + H2O [RHEA:17281]

Pathway: ectoine biosynthesis (amine and polyamine biosynthesis) in Aurantimonas aggregata.
